Fatty acid biosynthesis in Clostridium sulfidigenes

Class: Lipid metabolism. Proteins placed by automatic annotation (unreviewed entries).

Member: beta-ketoacyl-[acyl-carrier-protein] synthase III (EC 2.3.1.180); branched-chain beta-ketoacyl-[acyl-carrier-protein] synthase (EC 2.3.1.300). Genes: fabH (IO99_14800, A0A084J8W0)
  malonyl-[ACP] + acetyl-CoA + H(+) = 3-oxobutanoyl-[ACP] + CO2 + CoA [RHEA:12080]
  2-methylpropanoyl-CoA + malonyl-[ACP] + H(+) = 4-methyl-3-oxopentanoyl-[ACP] + CO2 + CoA [RHEA:42268]
  3-methylbutanoyl-CoA + malonyl-[ACP] + H(+) = 5-methyl-3-oxohexanoyl-[ACP] + CO2 + CoA [RHEA:42272]
  (2S)-2-methylbutanoyl-CoA + malonyl-[ACP] + H(+) = (4S)-4-methyl-3-oxohexanoyl-[ACP] + CO2 + CoA [RHEA:42276]
Member: 3-oxoacyl-[acyl-carrier-protein] reductase (EC 1.1.1.100). Genes: IO99_14820 (A0A084J8W4)
  a (3R)-hydroxyacyl-[ACP] + NADP(+) = a 3-oxoacyl-[ACP] + NADPH + H(+) [RHEA:17397]
Member: beta-ketoacyl-[acyl-carrier-protein] synthase I (EC 2.3.1.41); beta-ketoacyl-[acyl-carrier-protein] synthase II (EC 2.3.1.179). Genes: IO99_14825 (A0A084J8W5)
  a fatty acyl-[ACP] + malonyl-[ACP] + H(+) = a 3-oxoacyl-[ACP] + holo-[ACP] + CO2 [RHEA:22836]
  (9Z)-hexadecenoyl-[ACP] + malonyl-[ACP] + H(+) = 3-oxo-(11Z)-octadecenoyl-[ACP] + holo-[ACP] + CO2 [RHEA:55040]
Other members. Genes: acpP (IO99_14805, A0A084J8W1), IO99_14830 (A0A084J8W6), acpP (IO99_09855, A0A084JBP2)
